Protein biosynthesis > ribosome biogenesis > large ribosomal subunit (LSU) > LSU proteome > component RPL6
Miscanthus sinensis, MapMan bin assignment (PLAZA 5.0)

Identifier: 17.1.2.1.4
Parent bin: Protein biosynthesis > ribosome biogenesis > large ribosomal subunit (LSU) > LSU proteome

Genes assigned to this bin (4):
- Misin07G388900
- Misin12G119300
- Misin11G110900
- Misin08G185200
